# Viral protein interaction with cytokine and cytokine receptor - Nomascus leucogenys (northern white-cheeked gibbon)
KEGG pathway nle04061
Organism: Nomascus leucogenys (northern white-cheeked gibbon) (Eukaryotes > Animals > Mammals > Primates)
Projected from a reference pathway through KEGG orthologs, so not all of it need apply to this organism.
Class: Environmental Information Processing > Signaling molecules and interaction

Viruses have evolved diverse mechanisms to evade detection and destruction by the immune system, including copying and repurposing host cytokine and cytokine receptor genes. Viral cytokines and cytokine receptors, together with a group of structurally unique, soluble, cytokine-binding or cytokine receptor-binding proteins, represent the three major molecular strategies for subversion and modulation of the host cytokine networks mainly in large DNA viruses. Viral cytokines and cytokine receptor homologs, including other binding proteins, may activate or inhibit cytokine signaling and possibly affect different aspects of immunity.

[Interactions and regulation (reference wiring, genes placed by orthology)]
* CCL5 group (CCL5, CCL8, CCL14, CCL16, CCL23, CCL15, CCL13, CCL7, 100594017 [CCL3], 100602058 [CCL3], 100583930 [CCL3], 100595821 [CCL3], 115838239 [CCL3]) activates CCR1.
* CCL23 group (CCL5, CCL23, CCL15, CCL13, CCL7, CCL24, CCL26, CCL27, CCL28, 100600899 [CCL11], 100581154 [CCL27], 100581481 [CCL27]) activates CCR3.
* CCL20 activates CCR6.
* CCL1 activates CCR8.
* CXCL2 group (CXCL2, CXCL3, CXCL1, CXCL5, CXCL6, CXCL8) activates 100580192 [CXCR1]/100598264 [CXCR1].
* CXCL12 activates CXCR4/ACKR3.
* IL10 activates the complex of IL10RB + IL10RA.
* TNF activates TNFRSF1A and TNFRSF1B.
* LTA activates TNFRSF1A, LTBR, TNFRSF1B and TNFRSF14.
* TNFSF14 activates LTBR and TNFRSF14.
* CCL17/CCL22/CCL5 activates CCR4.
* CXCL3 group (CXCL2, CXCL3, CXCL1, CXCL5, CXCL6, CXCL8, PPBP) activates 100596676 [CXCR2].
* IL6 activates IL6R.
* CCL8 group (CCL8, CCL13, CCL7, CCL27, 100581154 [CCL27], 100581481 [CCL27]) activates CCR2.
* CCL25 activates CCR9/ACKR4.
* IL2 activates the complex of IL2RG + IL2RB + IL2RA and the complex of IL2RG + IL2RB.
* 100594017 [CCL3] group (CCL5, CCL8, 100594017 [CCL3], 100602058 [CCL3], 100583930 [CCL3], 100595821 [CCL3], 115838239 [CCL3], 100602721 [CCL4], 100595480 [CCL4]) activates CCR5.
* CCL27 group (CCL27, CCL28, 100581154 [CCL27], 100581481 [CCL27]) activates CCR10.
* PF4V1 group (PF4V1, CXCL9, CXCL10, CXCL11, CXCL13, 100587403 [PF4]) activates CXCR3.
* CXCL13 activates CXCR5.
* 100607085 [XCL]/100580385 [XCL] activates XCR1.
* IL18/IL37 activates the complex of IL18RAP + IL18R1.
* CCL19 group (CCL19, CCL21, 115836373 [CCL19], 115836374 [CCL21]) activates ACKR4/CCR7.
* CX3CL1 activates CX3CR1.
* IL19/IL20/IL24 activates the complex of IL20RB + IL20RA.
* IL34 activates CSF1R.
* CSF1 activates CSF1R.
* IL20/IL24 activates the complex of IL20RB + IL22RA1.

[Genes]
* CCL5 (100598325): C-C motif chemokine 5 [K12499]
* 100594017: C-C motif chemokine 3-like 1 [K05408]
* 100602058: C-C motif chemokine 3-like 1 [K05408]
* 100583930: C-C motif chemokine 3-like 1 [K05408]
* 100595821: C-C motif chemokine 3 [K05408]
* 115838239: C-C motif chemokine 3-like 1 [K05408]
* CCL8 (100601569): C-C motif chemokine 8 [K16596]
* CCL14 (100600365): C-C motif chemokine 14 [K21092]
* CCL16 (100605089): C-C motif chemokine 16 [K21093]
* CCL23 (100601143): C-C motif chemokine 23 isoform X1 [K05511]
* CCL15 (100600032): C-C motif chemokine 15 [K05511]
* CCL13 (100601231): C-C motif chemokine 13 [K16595]
* CCL7 (100600547): C-C motif chemokine 7 [K05509]
* 100581154: C-C motif chemokine 27 [K16598]
* CCL27 (115836367): C-C motif chemokine 27 [K16598]
* 100581481: uncharacterized protein LOC100581481 isoform X1 [K16598]
* 100600899: eotaxin isoform X2 [K16597]
* CCL24 (100589124): C-C motif chemokine 24 [K21097]
* CCL26 (100589455): C-C motif chemokine 26 [K21096]
* CCL28 (100587571): C-C motif chemokine 28 isoform X1 [K05513]
* CCL17 (100582933): C-C motif chemokine 17 isoform X2 [K21083]
* CCL22 (100582251): C-C motif chemokine 22 [K21095]
* 100602721: C-C motif chemokine 4-like isoform X4 [K12964]
* 100595480: C-C motif chemokine 4-like isoform X4 [K12964]
* CCL20 (100581523): C-C motif chemokine 20 isoform X1 [K14625]
* CCL1 (100601916): C-C motif chemokine 1 [K05514]
* CCL25 (100587490): C-C motif chemokine 25 isoform X1 [K13072]
* CCL18 (100601723): C-C motif chemokine 18 [K21094]
* CCL19 (100607679): C-C motif chemokine 19 [K05512]
* 115836373: C-C motif chemokine 19-like [K05512]
* CCL21 (100607334): C-C motif chemokine 21 [K16062]
* 115836374: C-C motif chemokine 21-like [K16062]
* CXCL2 (100592551): C-X-C motif chemokine 2 isoform X2 [K05505]
* CXCL3 (100588392): C-X-C motif chemokine 3 [K05505]
* CXCL1 (100591876): growth-regulated alpha protein [K05505]
* CXCL5 (100588067): C-X-C motif chemokine 5 [K05506]
* CXCL6 (100586718): C-X-C motif chemokine 6 [K05506]
* CXCL8 (100586157): interleukin-8 [K10030]
* PPBP (100587742): platelet basic protein [K10029]
* 100587403: platelet factor 4 [K05407]
* PF4V1 (100587049): platelet factor 4 variant [K05407]
* CXCL9 (100598904): C-X-C motif chemokine 9 [K05416]
* CXCL10 (100599244): C-X-C motif chemokine 10 [K12671]
* CXCL11 (100597441): C-X-C motif chemokine 11 isoform X2 [K12672]
* CXCL13 (100605787): C-X-C motif chemokine 13 [K10032]
* CXCL12 (100580964): stromal cell-derived factor 1 isoform X2 [K10031]
* CXCL14 (100607136): C-X-C motif chemokine 14 [K10033]
* 100607085: lymphotactin-like [K05507]
* 100580385: lymphotactin [K05507]
* CX3CL1 (100582586): fractalkine isoform X1 [K05508]
* IL10 (100580426): interleukin-10 [K05443]
* IL6 (100586527): interleukin-6 isoform X2 [K05405]
* IL2 (100591126): interleukin-2 [K05429]
* IL18 (100585066): interleukin-18 isoform X1 [K05482]
* IL37 (100587687): interleukin-37 isoform X1 [K05485]
* IL19 (100580750): interleukin-19 isoform X1 [K05444]
* IL20 (100581297): interleukin-20 isoform X1 [K22667]
* IL24 (100582411): interleukin-24 [K22668]
* TNF (100583968): tumor necrosis factor [K03156]
* LTA (100581070): lymphotoxin-alpha [K05468]
* TNFSF14 (100595823): tumor necrosis factor ligand superfamily member 14 isoform X1 [K05477]
* IL34 (100607110): interleukin-34 isoform X1 [K22633]
* CSF1 (100590081): macrophage colony-stimulating factor 1 isoform X1 [K05453]
* CCR1 (100580877): C-C chemokine receptor type 1 [K04176]
* CCR2 (100600152): C-C chemokine receptor type 2 [K04177]
* CCR3 (100581205): C-C chemokine receptor type 3 isoform X2 [K04178]
* CCR4 (100585668): C-C chemokine receptor type 4 [K04179]
* CCR5 (115834714): C-C chemokine receptor type 5 [K04180]
* CCR6 (100596008): C-C chemokine receptor type 6 [K04181]
* CCR8 (100605036): C-C chemokine receptor type 8 [K04183]
* CCR9 (115834802): C-C chemokine receptor type 9 isoform X1 [K04184]
* ACKR4 (100592093): atypical chemokine receptor 4 [K04186]
* CCR10 (100603849): C-C chemokine receptor type 10 [K04185]
* CCR7 (100586222): C-C chemokine receptor type 7 isoform X1 [K04182]
* 100580192: LOW QUALITY PROTEIN: C-X-C chemokine receptor type 1 [K04175]
* 100598264: C-X-C chemokine receptor type 1 [K04175]
* 100596676: C-X-C chemokine receptor type 2 [K05050]
* CXCR3 (100589040): C-X-C chemokine receptor type 3 isoform X2 [K04188]
* CXCR5 (100590438): C-X-C chemokine receptor type 5 [K04190]
* CXCR4 (100604120): C-X-C chemokine receptor type 4 [K04189]
* ACKR3 (100588570): atypical chemokine receptor 3 [K04304]
* XCR1 (100579780): chemokine XC receptor 1 [K04193]
* CX3CR1 (100604041): CX3C chemokine receptor 1 [K04192]
* IL10RA (100607499): interleukin-10 receptor subunit alpha [K05134]
* IL10RB (100583052): interleukin-10 receptor subunit beta isoform X2 [K05135]
* IL6R (100604063): interleukin-6 receptor subunit alpha isoform X1 [K05055]
* IL6ST (100581824): interleukin-6 receptor subunit beta isoform X1 [K05060]
* IL2RA (100582107): interleukin-2 receptor subunit alpha isoform X1 [K05068]
* IL2RB (100581366): interleukin-2 receptor subunit beta [K05069]
* IL2RG (100585758): cytokine receptor common subunit gamma isoform X1 [K05070]
* IL18R1 (100588213): interleukin-18 receptor 1 isoform X4 [K05173]
* IL18RAP (100588783): interleukin-18 receptor accessory protein [K05174]
* IL20RA (100597478): interleukin-20 receptor subunit alpha isoform X1 [K05136]
* IL20RB (100605549): interleukin-20 receptor subunit beta [K05137]
* IL22RA1 (100588189): interleukin-22 receptor subunit alpha-1 [K05138]
* TNFRSF1A (100581749): tumor necrosis factor receptor superfamily member 1A isoform X4 [K03158]
* TNFRSF1B (100579764): tumor necrosis factor receptor superfamily member 1B [K05141]
* LTBR (100582084): tumor necrosis factor receptor superfamily member 3 isoform X1 [K03159]
* TNFRSF14 (100605207): tumor necrosis factor receptor superfamily member 14 [K05152]
* TNFRSF10A (100602881): tumor necrosis factor receptor superfamily member 10A [K04722]
* TNFRSF10B (105740159): tumor necrosis factor receptor superfamily member 10B [K04722]
* TNFRSF10D (100595767): tumor necrosis factor receptor superfamily member 10D [K22702]
* CSF1R (100598906): macrophage colony-stimulating factor 1 receptor isoform X1 [K05090; EC 2.7.10.1]
